Organism: Candidatus Methanogranum sp. U3.2.1, genome GCA_019262145.1 (Thermoplasmatota); 6 of 9 orthologous groups of one pathway present.

- NadA, Quinolinate synthase (COG0379; EC 2.5.1.72): KRP56_03375 (UAL08298.1, 300 aa)
  iminosuccinate + dihydroxyacetone phosphate = quinolinate + phosphate + 2 H2O + H(+)
- NadC, Nicotinate-nucleotide pyrophosphorylase (COG0157; EC 2.4.2.19): KRP56_00990 (UAL07871.1, 275 aa)
  nicotinate beta-D-ribonucleotide + CO2 + diphosphate = quinolinate + 5-phospho-alpha-D-ribose 1-diphosphate + 2 H(+)
- PncB, Nicotinate phosphoribosyltransferase (COG1488; EC 6.3.4.21): KRP56_04350 (UAL07085.1, 478 aa)
  5-phospho-alpha-D-ribose 1-diphosphate + nicotinate + ATP + H2O = nicotinate beta-D-ribonucleotide + ADP + phosphate + diphosphate
- NadE, NAD+ synthase (COG0171; EC 6.3.1.5): KRP56_06440 (UAL07458.1, 264 aa)
  deamido-NAD(+) + NH4(+) + ATP = AMP + diphosphate + NAD(+) + H(+)
- NadR, Nicotinamide mononucleotide adenylyltransferase (COG1056; EC 2.7.7.1): KRP56_05200 (UAL07238.1, 173 aa)
  beta-nicotinamide D-ribonucleotide + ATP + H(+) = diphosphate + NAD(+)
- PncC, Nicotinamide mononucleotide deamidase (COG1546; EC 3.5.1.42): KRP56_05195 (UAL07237.1, 156 aa)
  beta-nicotinamide D-ribonucleotide + H2O = nicotinate beta-D-ribonucleotide + NH4(+)
Not found in this genome: NadB (COG0029), NadD (COG1057), NadR3 (COG3172)

Pathway or system: NAD biosynthesis.
